Organism: Pseudonocardia ammonioxydans. Proteins placed by automatic annotation (unreviewed entries).

Sub-pathway: spermidine from putrescine
Step 1 of 1: spermidine synthase (EC 2.5.1.16). Genes: speE (SAMN05216207_103031, A0A1I5ED03)
  S-adenosyl 3-(methylsulfanyl)propylamine + putrescine = S-methyl-5'-thioadenosine + spermidine + H(+) [RHEA:12721]

Pathway: spermidine biosynthesis (amine and polyamine biosynthesis) in Pseudonocardia ammonioxydans.
